Organism: Clostridium manihotivorum. Proteins placed by automatic annotation (unreviewed entries).

Sub-pathway: S-adenosyl-L-methionine from L-methionine
Step 1 of 1: methionine adenosyltransferase (EC 2.5.1.6). Genes: metK (C1I91_07250, A0A410E1L9)
  L-methionine + ATP + H2O = S-adenosyl-L-methionine + phosphate + diphosphate [RHEA:21080]

Not placed at a step:
Other members. Genes: C1I91_14080 (A0A410DUK4)

Pathway: S-adenosyl-L-methionine biosynthesis (amino-acid biosynthesis) in Clostridium manihotivorum.
